Organism: Oryza alta
Source: MapMan bin assignment (PLAZA 5.0)

Genes assigned to this bin (2):
- GWHGAZTO000537
- GWHGAZTO022168

MapMan bin: Protein biosynthesis > ribosome biogenesis > rRNA biosynthesis > post-transcriptional rRNA modification > pseudouridylation > rRNA pseudouridine synthase (RsuA)
Identifier: 17.1.1.2.2.2
Parent bin: Protein biosynthesis > ribosome biogenesis > rRNA biosynthesis > post-transcriptional rRNA modification > pseudouridylation
